L-serine biosynthesis in Streptococcus mutans UA159

Class: Amino-acid biosynthesis. Proteins placed by automatic annotation (unreviewed entries).

Sub-pathway: L-serine from 3-phospho-D-glycerate
Step 1 of 3: phosphoglycerate dehydrogenase (EC 1.1.1.95); 2-oxoglutarate reductase (EC 1.1.1.399). Genes: serA (SMU_1653, Q8DSV6)
  (2R)-3-phosphoglycerate + NAD(+) = 3-phosphooxypyruvate + NADH + H(+) [RHEA:12641]
  (R)-2-hydroxyglutarate + NAD(+) = 2-oxoglutarate + NADH + H(+) [RHEA:49612]
Step 3 of 3: phosphoserine phosphatase (EC 3.1.3.3). Genes: serB (SMU_1269, Q8DTQ8)
  O-phospho-D-serine + H2O = D-serine + phosphate [RHEA:24873]
  O-phospho-L-serine + H2O = L-serine + phosphate [RHEA:21208]
